Protein biosynthesis > ribosome biogenesis > large ribosomal subunit (LSU) > LSU proteome > component RPL29
Brassica rapa, MapMan bin assignment (PLAZA 5.0)

Identifier: 17.1.2.1.30
Parent bin: Protein biosynthesis > ribosome biogenesis > large ribosomal subunit (LSU) > LSU proteome

Genes assigned to this bin (3):
- BraA01t04420Z
- BraA03t12662Z
- BraA05t22855Z
